Central Metabolism in Nocardiopsis salina YIM 90010
Subsystem of EMBL GEMs Nocardiopsis salina YIM 90010, a genome-scale metabolic model of Nocardiopsis salina YIM 90010. It holds 6 reactions and 12 genes.
The model file names no subsystems; reactions are grouped by the subsystem or pathway that their identifiers have in BiGG, VMH, KEGG or MetaCyc, so a group may be only a fragment of its pathway.

reaction | equation | compartment | EC | gene rule | PMID
Gamma-hydroxybutyrate dehydrogenase (NADPH) | H+ + NADPH + Succinic semialdehyde <-> Gamma-hydroxybutyrate + NADP+ | cytosol | 1.1.1.-, 1.1.1. | WP_026118482.1 | -
Isobutyryl-CoA mutase | Butanoyl-CoA <-> Isobutyryl-CoA | cytosol | 5.4.99.13 | WP_017615214.1 and WP_026118575.1 | -
Inositol 2-dehydrogenase | Myo-Inositol + NAD+ -> H+ + NADH + 2-Inosose | cytosol | 1.1.1.18 | WP_017611685.1 or WP_017616021.1 or WP_017616027.1 | -
3-oxoacid CoA-transferase (Succinyl-CoA: acetoacetate) | Acetoacetate + Succinyl-CoA -> Acetoacetyl-CoA + Succinate | cytosol | 2.8.3.5 | WP_017616034.1 and WP_017616035.1 | -
Fumarate reductase / succinate dehydrogenase (irreversible) (periplasmic, membrane potential dissipating) | Menaquinone 8 [cytosol] + Succinate [cytosol] + 2 H+ [periplasm] -> Fumarate [cytosol] + 2 H+ [cytosol] + Menaquinol 8 [cytosol] | several | - | WP_017613662.1 and WP_017613663.1 and WP_086002941.1 | -
Pyruvate,phosphate dikinase. | ATP + Phosphate + Pyruvate -> AMP + H+ + Phosphoenolpyruvate + Diphosphate | cytosol | 2.7.9.1 | WP_017612824.1 | -

Genes: WP_017613662.1, WP_017613663.1, WP_086002941.1, WP_026118482.1, WP_017615214.1, WP_026118575.1, WP_017611685.1, WP_017616021.1, WP_017616027.1, WP_017616034.1, WP_017616035.1, WP_017612824.1